Polypeptide chain elongation in Chitinophaga polysaccharea

Class: Protein biosynthesis. Proteins placed by automatic annotation (unreviewed entries).

Other members. Genes: efp (FHW36_107357, A0A561PH27)
